# Chromatin organisation > chromatin structure

Organism: Avicennia marina
Source: MapMan bin assignment (PLAZA 5.0)

Chromatin organisation > chromatin structure > DNA wrapping (45):
MSTRG.10271, MSTRG.11758, MSTRG.12479, MSTRG.12950, MSTRG.13990, MSTRG.14408, MSTRG.14507, MSTRG.15170, MSTRG.15724, MSTRG.1642, MSTRG.16713, MSTRG.17427, MSTRG.17469, MSTRG.17575, MSTRG.17757, MSTRG.18202, MSTRG.18277, MSTRG.18611, MSTRG.18706, MSTRG.188, MSTRG.18999, MSTRG.19102, MSTRG.20607, MSTRG.21405, MSTRG.21517,
MSTRG.21593, MSTRG.21594, MSTRG.24259, MSTRG.24368, MSTRG.2583, MSTRG.25858, MSTRG.27296, MSTRG.27502, MSTRG.27503, MSTRG.27776, MSTRG.3757, MSTRG.5004, MSTRG.5098, MSTRG.5565, MSTRG.5676, MSTRG.5686, MSTRG.5687, MSTRG.6885, MSTRG.8122, MSTRG.8916

Chromatin organisation > chromatin structure > DNA bridging (5):
MSTRG.17478 MSTRG.18299 MSTRG.21506 MSTRG.21662 MSTRG.23417

Chromatin organisation > chromatin structure > DNA bending (14):
- MSTRG.13044
- MSTRG.14524
- MSTRG.1139
- MSTRG.3629
- MSTRG.25659
- MSTRG.19015
- MSTRG.15599
- MSTRG.984
- MSTRG.5580
- MSTRG.22094
- MSTRG.2077
- MSTRG.13668
- MSTRG.7474
- MSTRG.24502

Chromatin organisation > chromatin structure > structure modulation (4):
- MSTRG.13020
- MSTRG.14484
- MSTRG.4611
- MSTRG.9335

Identifier: 12.1
Parent bin: Chromatin organisation
Child terms with annotated genes: Chromatin organisation > chromatin structure > DNA wrapping (45); Chromatin organisation > chromatin structure > DNA bridging (5); Chromatin organisation > chromatin structure > DNA bending (14); Chromatin organisation > chromatin structure > structure modulation (4)
